Amino acid metabolism > amino acid racemization
Selaginella moellendorffii, MapMan bin assignment (PLAZA 5.0)

Identifier: 4.3
Parent bin: Amino acid metabolism
Child terms with annotated genes: Amino acid metabolism > amino acid racemization > PLP-dependent serine racemase (1); Amino acid metabolism > amino acid racemization > PLP-independent amino acid racemase (2)

Amino acid metabolism > amino acid racemization > PLP-dependent serine racemase (1):
- SMO351G0491

Amino acid metabolism > amino acid racemization > PLP-independent amino acid racemase (2):
- SMO239G0132
- SMO347G0138
